# Sulfur relay system - Fusarium graminearum
KEGG pathway fgr04122
Organism: Fusarium graminearum (Eukaryotes > Fungi > Ascomycetes > Sordariomycetes)
Genes are placed on KEGG's reference pathway by orthology. The organism may not use every step.
Class: Genetic Information Processing > Folding, sorting and degradation

Interactions and regulation (reference wiring, genes placed by orthology)
- Key: -> activation, -| inhibition, => induced expression, =| repressed expression, --- binding, -+- dissociation, ..> indirect effect, -/- lost interaction, ... state change.
- FGSG_10049 [iscS] -> FGSG_01508 [TST]
- FGSG_01508 [TST] -> FGSG_05028 [MOCS3]
- FGSG_08479 [CTU1] -> FGSG_05415 [CTU2]
- FGSG_10049 [iscS] -> FGSG_05028 [MOCS3]
- FGSG_07339 [URM1] -> FGSG_05028 [MOCS3]; FGSG_08677 [AHP1]
- FGSG_08581 [MOCS2B] --- FGSG_05028 [MOCS3]; FGSG_11921 [MOCS2A]

Genes
- FGSG_10049: cysteine desulfurase [K04487; EC 2.8.1.7]
- FGSG_01508: hypothetical protein [K01011; EC 2.8.1.1, 2.8.1.2]
- FGSG_07339: hypothetical protein [K12161]
- FGSG_05028: hypothetical protein [K11996; EC 2.7.7.80, 2.8.1.11]
- FGSG_08479: NCS6 protein [K14168; EC 2.7.7.-]
- FGSG_05415: hypothetical protein [K14169]
- FGSG_08677: hypothetical protein [K14171; EC 1.11.1.24]
- FGSG_11921: hypothetical protein [K21232]
- FGSG_08581: hypothetical protein [K03635; EC 2.8.1.12]
- FGSG_02884: molybdenum cofactor biosynthesis protein 1 [K03639; EC 4.1.99.22]
- FGSG_06900: molybdenum cofactor biosynthesis protein 1 [K03639; EC 4.1.99.22]
